Organism: Mycobacterium nonchromogenicum. Proteins placed by automatic annotation (unreviewed entries).

Sub-pathway: 7,8-diaminononanoate from 8-amino-7-oxononanoate (SAM route)
Step 1 of 1: adenosylmethionine--8-amino-7-oxononanoate transaminase (EC 2.6.1.62). Genes: bioA (AWC18_15025, A0A1X1Z6Z4)
  (8S)-8-amino-7-oxononanoate + S-adenosyl-L-methionine = S-adenosyl-4-methylsulfanyl-2-oxobutanoate + (7R,8S)-7,8-diammoniononanoate [RHEA:16861]

Sub-pathway: biotin from 7,8-diaminononanoate
Step 1 of 2: dethiobiotin synthase (EC 6.3.3.3). Genes: bioD (AWC18_15015, A0A1X1Z7B8)
  (7R,8S)-7,8-diammoniononanoate + CO2 + ATP = (4R,5S)-dethiobiotin + ADP + phosphate + 3 H(+) [RHEA:15805]
Step 2 of 2: biotin synthase (EC 2.8.1.6). Genes: bioB (AWC18_15000, A0A1X1Z6T4)
  (4R,5S)-dethiobiotin + (sulfur carrier)-SH + 2 reduced [2Fe-2S]-[ferredoxin] + 2 S-adenosyl-L-methionine = (sulfur carrier)-H + biotin + 2 5'-deoxyadenosine + 2 L-methionine + 2 oxidized [2Fe-2S]-[ferredoxin] [RHEA:22060]

Pathway: biotin biosynthesis (cofactor biosynthesis) in Mycobacterium nonchromogenicum.
